Organism: Alishewanella jeotgali KCTC 22429. Proteins placed by automatic annotation (unreviewed entries).

Sub-pathway: isocitrate from oxaloacetate
Step 1 of 2: citrate synthase (unknown stereospecificity) (EC 2.3.3.16); citrate (Si)-synthase (EC 2.3.3.1). Genes: AJE_16794 (H3ZIZ1)
  oxaloacetate + acetyl-CoA + H2O = citrate + CoA + H(+) [RHEA:16845]
Step 1 of 2: citrate synthase (unknown stereospecificity) (EC 2.3.3.16); citrate (Si)-synthase (EC 2.3.3.1); 2-methylcitrate synthase (EC 2.3.3.5). Genes: AJE_17049 (H3ZJ42)
  oxaloacetate + acetyl-CoA + H2O = citrate + CoA + H(+) [RHEA:16845]
  propanoyl-CoA + oxaloacetate + H2O = (2S,3S)-2-methylcitrate + CoA + H(+) [RHEA:23780]
Step 2 of 2: aconitate hydratase (EC 4.2.1.3); 2-methylisocitrate dehydratase (EC 4.2.1.99). Genes: AJE_11534 (H3ZG10)
  citrate = D-threo-isocitrate [RHEA:10336]
  (2S,3R)-3-hydroxybutane-1,2,3-tricarboxylate = 2-methyl-cis-aconitate + H2O [RHEA:17941]

Sub-pathway: succinate from succinyl-CoA (ligase route)
Step 1 of 1: succinate--CoA ligase (ADP-forming) (EC 6.2.1.5); succinate--CoA ligase (GDP-forming) (EC 6.2.1.4). Genes: sucC (AJE_16829, H3ZJ01), sucD (AJE_16834, H3ZJ02)
  succinate + ATP + CoA = succinyl-CoA + ADP + phosphate [RHEA:17661]
  GTP + succinate + CoA = succinyl-CoA + GDP + phosphate [RHEA:22120]

Sub-pathway: fumarate from succinate (eukaryal route)
Step 1 of 1: succinate dehydrogenase (EC 1.3.5.1). Genes: sdhA (AJE_16809, H3ZIZ4)
  a quinone + succinate = fumarate + a quinol [RHEA:40523]

Sub-pathway: (S)-malate from fumarate
Step 1 of 1: fumarate hydratase (EC 4.2.1.2). Genes: fumC (AJE_07586, H3ZDT8)
  (S)-malate = fumarate + H2O [RHEA:12460]

Not placed at a step:
Other members. Genes: AJE_16804 (H3ZIZ3)

Pathway: tricarboxylic acid cycle (carbohydrate metabolism) in Alishewanella jeotgali KCTC 22429.
